Organism: Sporolactobacillus nakayamae. Proteins placed by automatic annotation (unreviewed entries).

Sub-pathway: L-serine from 3-phospho-D-glycerate
Step 1 of 3: phosphoglycerate dehydrogenase (EC 1.1.1.95); 2-oxoglutarate reductase (EC 1.1.1.399). Genes: SAMN02982927_01989 (A0A1I2SUD5)
  (2R)-3-phosphoglycerate + NAD(+) = 3-phosphooxypyruvate + NADH + H(+) [RHEA:12641]
  (R)-2-hydroxyglutarate + NAD(+) = 2-oxoglutarate + NADH + H(+) [RHEA:49612]

Pathway: L-serine biosynthesis (amino-acid biosynthesis) in Sporolactobacillus nakayamae.
